Sphingolipid metabolism - Muribaculum intestinale
KEGG pathway pary00600
Organism: Muribaculum intestinale (Prokaryotes > Bacteria > Bacteroidota > Muribaculum)
The steps and any description are KEGG's general ones. This genome's genes are matched to them by orthology.
Class: Metabolism > Lipid metabolism

Reactions:
* Palmitoyl-CoA => 3-Dehydrosphinganine. Palmitoyl-CoA + L-Serine <=> 3-Dehydrosphinganine + CoA + CO2 (R01281, EC 2.3.1.50). Catalysed by serine palmitoyltransferase: A4V02_10345.
* 3-Dehydrosphinganine => Oxidized ceramide. 3-Dehydrosphinganine + Acyl-CoA <=> Oxidized ceramide + CoA (R13552, EC 2.3.1.-). Catalysed by bacterial ceramide synthase: A4V02_12300.
* Oxidized ceramide <=> Dihydroceramide (R13564, EC 1.-.-.-). Catalysed by ceramide reductase: A4V02_11520.
* Digalactosylceramide => Galactosylceramide. Digalactosylceramide + H2O <=> Galactosylceramide + D-Galactose (R04019, EC 3.2.1.22). Catalysed by alpha-galactosidase: A4V02_01335, A4V02_08955, A4V02_09085.
* Lactosylceramide => Glucosylceramide. Lactosylceramide + H2O <=> Glucosylceramide + D-Galactose (R03355, EC 3.2.1.23). Catalysed by beta-galactosidase: A4V02_09065, A4V02_11115, A4V02_13180.
* Gangliotriaosylceramide-II3 sulfate => Lactosylceramide sulfate. Gangliotriaosylceramide-II3 sulfate + H2O <=> Lactosylceramide sulfate + N-Acetyl-D-galactosamine (R12963, EC 3.2.1.52). Catalysed by hexosaminidase: A4V02_02885, A4V02_06695, A4V02_08595.
* GM4 => Galactosylceramide. Galactosylceramide + N-Acetylneuraminate <=> GM4 + H2O (R04018, EC 3.2.1.18). Catalysed by sialidase-1: A4V02_10375, A4V02_10395.
* Globoside => alpha-D-Galactosyl-(1->4)-beta-D-galactosyl-(1->4)-beta-D-glucosyl-(1<->1)-ceramide. alpha-D-Galactosyl-(1->4)-beta-D-galactosyl-(1->4)-beta-D-glucosyl-(1<->1)-ceramide + N-Acetyl-D-galactosamine <=> Globoside + H2O (R04184, EC 3.2.1.52). Catalysed by hexosaminidase: A4V02_02885, A4V02_06695, A4V02_08595.
* alpha-D-Galactosyl-(1->4)-beta-D-galactosyl-(1->4)-beta-D-glucosyl-(1<->1)-ceramide => Lactosylceramide. alpha-D-Galactosyl-(1->4)-beta-D-galactosyl-(1->4)-beta-D-glucosyl-(1<->1)-ceramide + H2O <=> D-Galactose + Lactosylceramide (R03618, EC 3.2.1.22). Catalysed by alpha-galactosidase: A4V02_01335, A4V02_08955, A4V02_09085.
* N-Acetyl-D-galactosaminyl-(N-acetylneuraminyl)-D-galactosyl-D-glucosylceramide => GM3. N-Acetyl-D-galactosaminyl-(N-acetylneuraminyl)-D-galactosyl-D-glucosylceramide + H2O <=> GM3 + N-Acetyl-D-galactosamine (R04586, EC 3.2.1.52). Catalysed by hexosaminidase: A4V02_02885, A4V02_06695, A4V02_08595.
* GM3 => Lactosylceramide. Lactosylceramide + N-Acetylneuraminate <=> GM3 + H2O (R03491, EC 3.2.1.18). Catalysed by sialidase-1: A4V02_10375, A4V02_10395.
* GA2 => Lactosylceramide. GA2 + H2O <=> Lactosylceramide + N-Acetyl-D-galactosamine (R03492, EC 3.2.1.52). Catalysed by hexosaminidase: A4V02_02885, A4V02_06695, A4V02_08595.
